A KEGG organism pathway
Organism: Aeromonas sanarellii (Prokaryotes > Bacteria > other Gammaproteobacteria > Aeromonas)
Genes are placed on KEGG's reference pathway by orthology. The organism may not use every step.

Interactions and regulation (reference wiring, genes placed by orthology):
Key: -> activation, -| inhibition, => induced expression, =| repressed expression, --- binding, -+- dissociation, ..> indirect effect, -/- lost interaction, ... state change.
ptsI -> KXJ75_16875 [ptsH] (phosphorylation)
KXJ75_16875 [ptsH] -> the complex of crr + ptsG; nagE/KXJ75_05355 [nagE]; crr; KXJ75_16495 [scrA]; the complex of ascF + crr; the complex of treB + crr; KXJ75_02435 [mtlA] (phosphorylation)
The complex of crr + ptsG is linked to D-Glucose 6-phosphate (relation type not given)
nagE/KXJ75_05355 [nagE] is linked to N-Acetyl-D-glucosamine 6-phosphate (relation type not given)
crr is linked to Maltose 6'-phosphate/D-Glucose 6-phosphate (relation type not given)
KXJ75_16495 [scrA] is linked to Sucrose 6-phosphate (relation type not given)
The complex of ascF + crr is linked to Arbutin 6-phosphate/Salicin 6-phosphate/6-Phospho-beta-D-glucosyl-(1,4)-D-glucose (relation type not given)
crr is linked to N-Acetylmuramic acid 6-phosphate (relation type not given)
The complex of treB + crr is linked to alpha,alpha'-Trehalose 6-phosphate (relation type not given)
KXJ75_02435 [mtlA] is linked to D-Mannitol 1-phosphate (relation type not given)
ptsI -> fruB/KXJ75_16875 [ptsH] (phosphorylation)
fruB/KXJ75_16875 [ptsH] -> fruA (phosphorylation)
D-Glucose is linked to the complex of crr + ptsG (relation type not given)
pfkB is linked to beta-D-Fructose 1,6-bisphosphate (relation type not given)
N-Acetyl-D-glucosamine is linked to nagE/KXJ75_05355 [nagE] (relation type not given)
Maltose/D-Glucose is linked to crr (relation type not given)
ptsP -> npr (phosphorylation)
npr -> ptsN (phosphorylation)
Sucrose is linked to KXJ75_16495 [scrA] (relation type not given)
Arbutin/Salicin/Cellobiose is linked to the complex of ascF + crr (relation type not given)
Nitrogen is linked to ptsN (relation type not given)
alpha,alpha-Trehalose is linked to the complex of treB + crr (relation type not given)
N-Acetylmuramate is linked to crr (relation type not given)
Mannitol is linked to KXJ75_02435 [mtlA] (relation type not given)

Genes:
ptsI (KXJ75_16880): phosphoenolpyruvate-protein phosphotransferase PtsI [K08483; EC 2.7.3.9]
KXJ75_16875: HPr family phosphocarrier protein [K02784]
crr (KXJ75_16885): PTS glucose transporter subunit IIA [K02777; EC 2.7.1.-]
ptsG (KXJ75_17820): PTS glucose transporter subunit IIBC [K02779; EC 2.7.1.199]
KXJ75_05355: PTS transporter subunit EIIC [K02804; EC 2.7.1.193]
nagE (KXJ75_08100): N-acetylglucosamine-specific PTS transporter subunit IIBC [K02804; EC 2.7.1.193]
KXJ75_16495: sucrose-specific PTS transporter subunit IIBC [K02810; EC 2.7.1.211]
ascF (KXJ75_10345): PTS cellobiose/arbutin/salicin transporter subunit IIBC [K02753; EC 2.7.1.-]
treB (KXJ75_02800): PTS trehalose transporter subunit IIBC [K02819; EC 2.7.1.201]
KXJ75_02435: PTS mannitol transporter subunit IICBA [K02800; EC 2.7.1.197]
fruB (KXJ75_12550): fused PTS fructose transporter subunit IIA/HPr protein [K11183; EC 2.7.1.202]
fruA (KXJ75_12540): PTS fructose transporter subunit IIBC [K02770; EC 2.7.1.202]
pfkB (KXJ75_12545): 1-phosphofructokinase [K00882; EC 2.7.1.56]
ptsP (KXJ75_20870): phosphoenolpyruvate--protein phosphotransferase [K08484; EC 2.7.3.9]
npr (KXJ75_21940): PTS phosphocarrier protein NPr [K08485]
ptsN (KXJ75_21950): PTS IIA-like nitrogen regulatory protein PtsN [K02806; EC 2.7.1.-]

The pathway described above: Phosphotransferase system (PTS) - Aeromonas sanarellii
KEGG pathway asaa02060
Class: Environmental Information Processing > Membrane transport

The phosphoenolpyruvate (PEP)-dependent phosphotransferase system (PTS) is a major mechanism used by bacteria for uptake of carbohydrates, particularly hexoses, hexitols, and disaccharides, where the source of energy is from PEP. The PTS consists of two general components, enzyme I (EI) and histidine phosphocarrier protein (HPr), and of membrane-bound sugar specific permeases (enzymes II). Each enzyme II (EII) complex consists of one or two hydrophobic integral membrane domains (domains C and D) and two hydrophilic domains (domains A and B). EII complexes may exist as distinct proteins or as a single multidomain protein. The PTS catalyzes the uptake of carbohydrates and their conversion into their respective phosphoesters during transport. There are four successive phosphoryl transfers in the PTS. Initial autophosphorylation of EI, using PEP as a substrate, is followed by transfer of the phosphoryl group from EI to HPr. EIIA catalyzes the self-phosphoryl transfer from HPr after which the phosphoryl group is transferred to histidine or cysteine residues of EIIB. The sugar is transported through the membrane-bound EIIC and is phosphorylated by the appropriate sugar-specific EIIB.
